One subsystem of AGORA2 Frisingicoccus caecimuris DSM 28559, a genome-scale metabolic model of Frisingicoccus caecimuris DSM 28559, version 2.01: 18 reactions and 3 genes.

1. Hydrolysis of L-alanyl-L-aspartate, EC 3.4.11.23
   L-alanyl-L-aspartate + H2O ⇌ L-alanine + L-aspartate  (cytosol)
   Genes: Frisingicoccus_caecimuris_DSM_28559__.RAST.CDS.1751 or Frisingicoccus_caecimuris_DSM_28559__.RAST.CDS.2106 or Frisingicoccus_caecimuris_DSM_28559__.RAST.CDS.108

2. Hydrolysis of L-alanyl-L-glutamine, EC 3.4.11.23
   L-alanyl-L-glutamine + H2O ⇌ L-alanine + L-glutamine  (cytosol)
   Genes: Frisingicoccus_caecimuris_DSM_28559__.RAST.CDS.1751 or Frisingicoccus_caecimuris_DSM_28559__.RAST.CDS.2106 or Frisingicoccus_caecimuris_DSM_28559__.RAST.CDS.108

3. Hydrolysis of L-alanyl-L-glutamate, EC 3.4.11.23
   L-alanyl-L-glutamate + H2O ⇌ L-alanine + L-glutamate  (cytosol)
   Genes: Frisingicoccus_caecimuris_DSM_28559__.RAST.CDS.1751 or Frisingicoccus_caecimuris_DSM_28559__.RAST.CDS.2106 or Frisingicoccus_caecimuris_DSM_28559__.RAST.CDS.108

4. Hydrolysis of L-alanylglycine, EC 3.4.11.23
   L-alanylglycine + H2O ⇌ L-alanine + Glycine  (cytosol)
   Genes: Frisingicoccus_caecimuris_DSM_28559__.RAST.CDS.1751 or Frisingicoccus_caecimuris_DSM_28559__.RAST.CDS.2106 or Frisingicoccus_caecimuris_DSM_28559__.RAST.CDS.108

5. Hydrolysis of L-alanyl-L-histidine, EC 3.4.11.23
   L-alanyl-L-histidine + H2O ⇌ L-alanine + L-histidine  (cytosol)
   Genes: Frisingicoccus_caecimuris_DSM_28559__.RAST.CDS.1751 or Frisingicoccus_caecimuris_DSM_28559__.RAST.CDS.2106 or Frisingicoccus_caecimuris_DSM_28559__.RAST.CDS.108

6. Hydrolysis of L-alanyl-L-leucine, EC 3.4.11.23
   L-alanyl-L-leucine + H2O ⇌ L-alanine + L-leucine  (cytosol)
   Genes: Frisingicoccus_caecimuris_DSM_28559__.RAST.CDS.1751 or Frisingicoccus_caecimuris_DSM_28559__.RAST.CDS.2106 or Frisingicoccus_caecimuris_DSM_28559__.RAST.CDS.108

7. Hydrolysis of L-alanyl-L-threonine, EC 3.4.11.23
   L-alanyl-L-threonine + H2O ⇌ L-alanine + L-threonine  (cytosol)
   Genes: Frisingicoccus_caecimuris_DSM_28559__.RAST.CDS.1751 or Frisingicoccus_caecimuris_DSM_28559__.RAST.CDS.2106 or Frisingicoccus_caecimuris_DSM_28559__.RAST.CDS.108

8. Hydrolysis of L-methionyl-L-alanine, EC 3.4.11.23
   H2O + L-methionyl-L-alanine ⇌ L-alanine + L-methionine  (cytosol)
   Genes: Frisingicoccus_caecimuris_DSM_28559__.RAST.CDS.1751 or Frisingicoccus_caecimuris_DSM_28559__.RAST.CDS.2106 or Frisingicoccus_caecimuris_DSM_28559__.RAST.CDS.108

9. Hydrolysis of Glycyl-L-methionine, EC 3.4.11.23
   Glycyl-L-methionine + H2O ⇌ Glycine + L-methionine  (cytosol)
   Genes: Frisingicoccus_caecimuris_DSM_28559__.RAST.CDS.1751 or Frisingicoccus_caecimuris_DSM_28559__.RAST.CDS.2106 or Frisingicoccus_caecimuris_DSM_28559__.RAST.CDS.108

10. Hydrolysis of Glycyl-L-asparagine, EC 3.4.11.23
   Glycyl-L-asparagine + H2O ⇌ L-asparagine + Glycine  (cytosol)
   Genes: Frisingicoccus_caecimuris_DSM_28559__.RAST.CDS.1751 or Frisingicoccus_caecimuris_DSM_28559__.RAST.CDS.2106 or Frisingicoccus_caecimuris_DSM_28559__.RAST.CDS.108

11. Hydrolysis of Glycyl-L-aspartate, EC 3.4.11.23
   Glycyl-L-aspartate + H2O ⇌ L-aspartate + Glycine  (cytosol)
   Genes: Frisingicoccus_caecimuris_DSM_28559__.RAST.CDS.1751 or Frisingicoccus_caecimuris_DSM_28559__.RAST.CDS.2106 or Frisingicoccus_caecimuris_DSM_28559__.RAST.CDS.108

12. Hydrolysis of Glycyl-L-glutamine, EC 3.4.11.23
   Glycyl-L-glutamine + H2O ⇌ L-glutamine + Glycine  (cytosol)
   Genes: Frisingicoccus_caecimuris_DSM_28559__.RAST.CDS.1751 or Frisingicoccus_caecimuris_DSM_28559__.RAST.CDS.2106 or Frisingicoccus_caecimuris_DSM_28559__.RAST.CDS.108

13. Hydrolysis of Glycyl-L-glutamate, EC 3.4.11.23
   Glycyl-L-glutamate + H2O ⇌ L-glutamate + Glycine  (cytosol)
   Genes: Frisingicoccus_caecimuris_DSM_28559__.RAST.CDS.1751 or Frisingicoccus_caecimuris_DSM_28559__.RAST.CDS.2106 or Frisingicoccus_caecimuris_DSM_28559__.RAST.CDS.108

14. Hydrolysis of Glycylleucine, EC 3.4.11.2
   Glycylleucine + H2O ⇌ Glycine + L-leucine  (cytosol)
   Genes: Frisingicoccus_caecimuris_DSM_28559__.RAST.CDS.1751 or Frisingicoccus_caecimuris_DSM_28559__.RAST.CDS.2106 or Frisingicoccus_caecimuris_DSM_28559__.RAST.CDS.108

15. Hydrolysis of Glycylphenylalanine, EC 3.4.11.2
   Glycylphenylalanine + H2O ⇌ Glycine + L-phenylalanine  (cytosol)
   Genes: Frisingicoccus_caecimuris_DSM_28559__.RAST.CDS.1751 or Frisingicoccus_caecimuris_DSM_28559__.RAST.CDS.2106 or Frisingicoccus_caecimuris_DSM_28559__.RAST.CDS.108

16. Hydrolysis of Prolylglycine, EC 3.4.13.18
   Glycylproline + H2O ⇌ Glycine + L-proline  (cytosol)
   Genes: Frisingicoccus_caecimuris_DSM_28559__.RAST.CDS.1751 or Frisingicoccus_caecimuris_DSM_28559__.RAST.CDS.2106 or Frisingicoccus_caecimuris_DSM_28559__.RAST.CDS.108

17. Hydrolysis of Glycyl-L-tyrosine, EC 3.4.11.23
   Glycyl-L-tyrosine + H2O ⇌ Glycine + L-tyrosine  (cytosol)
   Genes: Frisingicoccus_caecimuris_DSM_28559__.RAST.CDS.1751 or Frisingicoccus_caecimuris_DSM_28559__.RAST.CDS.2106 or Frisingicoccus_caecimuris_DSM_28559__.RAST.CDS.108

18. Gly-Cys aminopeptidase
   Gly-Cys + H2O → L-cysteine + Glycine  (cytosol)
   Genes: Frisingicoccus_caecimuris_DSM_28559__.RAST.CDS.1751 or Frisingicoccus_caecimuris_DSM_28559__.RAST.CDS.2106 or Frisingicoccus_caecimuris_DSM_28559__.RAST.CDS.108

Genes: Frisingicoccus_caecimuris_DSM_28559__.RAST.CDS.1751, Frisingicoccus_caecimuris_DSM_28559__.RAST.CDS.2106, Frisingicoccus_caecimuris_DSM_28559__.RAST.CDS.108

Subsystem: Peptide metabolism